Organism: Chryseobacterium elymi. Proteins placed by automatic annotation (unreviewed entries).

Sub-pathway: D-xylulose 5-phosphate from L-arabinose (bacterial route)
Step 1 of 3: L-arabinose isomerase (EC 5.3.1.4). Genes: araA (DRF60_08065, A0A3D9DMH6)
  beta-L-arabinopyranose = L-ribulose [RHEA:14821]
Step 2 of 3: ribulokinase (EC 2.7.1.16). Genes: araB (DRF60_08055, A0A3D9DMJ6)
  D-ribulose + ATP = D-ribulose 5-phosphate + ADP + H(+) [RHEA:17601]
  L-ribulose + ATP = L-ribulose 5-phosphate + ADP + H(+) [RHEA:22072]

Pathway: L-arabinose degradation via L-ribulose (carbohydrate degradation) in Chryseobacterium elymi.
